Glutamate metabolism in Ruminococcus bromii ERR1022486
Subsystem of AGORA2 Ruminococcus bromii ERR1022486, a genome-scale metabolic model of Ruminococcus bromii ERR1022486, version 2.01. It holds 6 reactions and 7 genes.

- D-Glutamate <-> L-glutamate in the cytosol. glutamate racemase (EC 5.1.1.3), encoded by ERR1022486.contigs.RAST.CDS.609. MetaNetX MNXR31606.
- 2-Oxoglutarate + L-alanine <-> L-glutamate + Pyruvate in the cytosol. L-Alanine Transaminase (EC 2.6.1.2), no gene assigned. Rhea 19456; KEGG R00258; MetaNetX MNXR95698.
- ATP + L-glutamate + Ammonium -> ADP + L-glutamine + proton + hydrogenphosphate in the cytosol. Glutamine Synthetase (EC 6.3.1.2), encoded by ERR1022486.contigs.RAST.CDS.558. Rhea 16172; KEGG R00253; MetaNetX MNXR100024.
- L-glutamine + Water -> L-glutamate + Ammonium in the cytosol. glutaminase (EC 1.4.1.13, 1.4.7.1, 3.5.1.2, 3.5.1.38, 4.3.3.6, 6.3.4.2, 6.3.5.2, 6.3.5.4, 6.3.5.5), encoded by ERR1022486.contigs.RAST.CDS.880. Rhea 15892; KEGG R00256; MetaNetX MNXR100030.
- L-glutamate + Water + Nicotinamide adenine dinucleotide phosphate <-> 2-Oxoglutarate + proton + Nicotinamide adenine dinucleotide phosphate - reduced + Ammonium in the cytosol. glutamate dehydrogenase (NADP) (EC 1.4.1.4), encoded by ERR1022486.contigs.RAST.CDS.2169. MetaNetX MNXR82980.
- 2 L-glutamate + Nicotinamide adenine dinucleotide phosphate <-> 2-Oxoglutarate + L-glutamine + proton + Nicotinamide adenine dinucleotide phosphate - reduced in the cytosol. L-Glutamate:NADP+ oxidoreductase (transaminating) (EC 1.4.1.13), encoded by ERR1022486.contigs.RAST.CDS.555 and (ERR1022486.contigs.RAST.CDS.1019 or ERR1022486.contigs.RAST.CDS.554). MetaNetX MNXR31609.

Genes: ERR1022486.contigs.RAST.CDS.558, ERR1022486.contigs.RAST.CDS.2169, ERR1022486.contigs.RAST.CDS.880, ERR1022486.contigs.RAST.CDS.555, ERR1022486.contigs.RAST.CDS.1019, ERR1022486.contigs.RAST.CDS.554, ERR1022486.contigs.RAST.CDS.609